Pathway: Bacterial chemotaxis - Pseudomonas alkylphenolica
KEGG pathway palk02030
Organism: Pseudomonas alkylphenolica (Prokaryotes > Bacteria > other Gammaproteobacteria > Pseudomonas)
Derived from the reference map by orthology, which does not show that the pathway is active here.
Class: Cellular Processes > Cell motility

Interactions and regulation (reference wiring, genes placed by orthology)
- Key: -> activation, -| inhibition, => induced expression, =| repressed expression, --- binding, -+- dissociation, ..> indirect effect, -/- lost interaction, ... state change.
- PSAKL28_37310 [cheA] -> PSAKL28_37330 [cheY]; PSAKL28_21710 [cheB]/PSAKL28_37300 [cheB]; PSAKL28_08340 [cheV]/PSAKL28_16300 [cheV]/PSAKL28_37880 [cheV] (phosphorylation)
- PSAKL28_21710 [cheB]/PSAKL28_37300 [cheB] -> PSAKL28_35040 [mcp] group (PSAKL28_35040 [mcp], PSAKL28_45530 [mcp], PSAKL28_17330 [mcp], PSAKL28_20120 [mcp], PSAKL28_27090 [mcp], PSAKL28_30780 [mcp], PSAKL28_35950 [mcp], PSAKL28_46540 [mcp], PSAKL28_16180 [mcp], PSAKL28_05840 [mcp], PSAKL28_33120 [mcp], PSAKL28_42440 [mcp], PSAKL28_49120 [mcp], PSAKL28_49130 [mcp], PSAKL28_49310 [mcp], PSAKL28_08100 [mcp], PSAKL28_45150 [mcp], PSAKL28_45240 [mcp], PSAKL28_09920 [mcp], PSAKL28_03470 [mcp], PSAKL28_03500 [mcp]); PSAKL28_16090 [aer] group (PSAKL28_16090 [aer], PSAKL28_38680 [aer], PSAKL28_17410 [aer], PSAKL28_08320 [aer]) (demethylation, inhibition)
- PSAKL28_16090 [aer] group -> the complex of PSAKL28_37250 [cheW]/PSAKL28_37260 [cheW] + PSAKL28_37310 [cheA]
- PSAKL28_35040 [mcp] group -> the complex of PSAKL28_37250 [cheW]/PSAKL28_37260 [cheW] + PSAKL28_37310 [cheA]
- PSAKL28_37330 [cheY] ..> the complex of PSAKL28_37430 [fliN] + PSAKL28_37440 [fliM] + PSAKL28_37530 [fliG]
- the complex of PSAKL28_37430 [fliN] + PSAKL28_37440 [fliM] + PSAKL28_37530 [fliG] ..> the complex of PSAKL28_48040 [motA]/PSAKL28_37290 [motA] + PSAKL28_48030 [motB]/PSAKL28_37280 [motB]
- PSAKL28_02740 [cheR]/PSAKL28_37870 [cheR]/PSAKL28_21700 [cheR] -> PSAKL28_35040 [mcp] group; PSAKL28_16090 [aer] group (methylation, inhibition)
- PSAKL28_37320 [cheZ] -| PSAKL28_37330 [cheY] (dephosphorylation)
- PSAKL28_37430 [fliN] -| PSAKL28_37330 [cheY] (dephosphorylation)
- D-Ribose -> PSAKL28_19390 [rbsB]
- Dipeptide -> PSAKL28_43200 [dppA] group (PSAKL28_43200 [dppA], PSAKL28_43210 [dppA], PSAKL28_43230 [dppA], PSAKL28_51470 [dppA])

Genes
- PSAKL28_35040: methyl-accepting chemotaxis transducer [K03406]
- PSAKL28_45530: methyl-accepting chemotaxis transducer [K03406]
- PSAKL28_17330: methyl-accepting chemotaxis transducer [K03406]
- PSAKL28_20120: methyl-accepting chemotaxis transducer [K03406]
- PSAKL28_27090: methyl-accepting chemotaxis transducer [K03406]
- PSAKL28_30780: methyl-accepting chemotaxis protein [K03406]
- PSAKL28_35950: methyl-accepting chemotaxis transducer [K03406]
- PSAKL28_46540: methyl-accepting chemotaxis transducer [K03406]
- PSAKL28_16180: methyl-accepting chemotaxis sensory transducer [K03406]
- PSAKL28_05840: methyl-accepting chemotaxis transducer [K03406]
- PSAKL28_33120: methyl-accepting chemotaxis sensory transducer [K03406]
- PSAKL28_42440: methyl-accepting chemotaxis protein [K03406]
- PSAKL28_49120: methyl-accepting chemotaxis sensory transducer [K03406]
- PSAKL28_49130: methyl-accepting chemotaxis sensory transducer [K03406]
- PSAKL28_49310: Cache sensor-containing methyl-accepting chemotaxis sensory transducer [K03406]
- PSAKL28_08100: Cache sensor-containing methyl-accepting chemotaxis sensory transducer [K03406]
- PSAKL28_45150: methyl-accepting chemotaxis protein [K03406]
- PSAKL28_45240: methyl-accepting chemotaxis transducer/sensory box protein [K03406]
- PSAKL28_09920: methyl-accepting chemotaxis transducer [K03406]
- PSAKL28_03470: methyl-accepting chemotaxis sensory transducer [K03406]
- PSAKL28_03500: methyl-accepting chemotaxis sensory transducer [K03406]
- PSAKL28_16090: aerotaxis receptor [K03776]
- PSAKL28_38680: aerotaxis receptor [K03776]
- PSAKL28_17410: aerotaxis receptor Aer-1 [K03776]
- PSAKL28_08320: chemotaxis sensory transducer protein [K03776]
- PSAKL28_19390: monosaccharide-transporting ATPase [K10439]
- PSAKL28_43200: dipeptide ABC transporter substrate-binding protein [K12368]
- PSAKL28_43210: nickel ABC transporter periplasmic nickel-binding protein [K12368]
- PSAKL28_43230: peptide ABC transporter substrate-binding protein [K12368]
- PSAKL28_51470: dipeptide ABC transporter, periplasmic dipeptide-binding protein [K12368]
- PSAKL28_37310: CheA signal transduction histidine kinase [K03407; EC 2.7.13.3]
- PSAKL28_37250: purine-binding chemotaxis protein CheW [K03408]
- PSAKL28_37260: CheW domain-containing protein [K03408]
- PSAKL28_37330: two-component response regulator CheY [K03413]
- PSAKL28_37320: chemotaxis phosphatase CheZ [K03414]
- PSAKL28_21710: CheB methylesterase [K03412; EC 3.1.1.61, 3.5.1.44]
- PSAKL28_37300: protein-glutamate methylesterase CheB [K03412; EC 3.1.1.61, 3.5.1.44]
- PSAKL28_08340: response regulator receiver modulated CheW protein [K03415]
- PSAKL28_16300: chemotaxis protein CheV [K03415]
- PSAKL28_37880: chemotaxis protein CheV [K03415]
- PSAKL28_02740: chemotaxis protein methyltransferase, CheR-type [K00575; EC 2.1.1.80]
- PSAKL28_37870: CheR-type MCP methyltransferase [K00575; EC 2.1.1.80]
- PSAKL28_21700: chemotaxis protein CheR [K00575; EC 2.1.1.80]
- PSAKL28_37530: flagellar motor switch protein FliG [K02410]
- PSAKL28_37440: flagellar motor switch protein FliM [K02416]
- PSAKL28_37430: flagellar motor switch protein FliN [K02417]
- PSAKL28_48040: flagellar motor protein MotA [K02556]
- PSAKL28_37290: flagellar motor protein MotA [K02556]
- PSAKL28_48030: flagellar motor protein MotB [K02557]
- PSAKL28_37280: flagellar motor protein MotD [K02557]
